A KEGG organism pathway
Organism: Vibrio breoganii (Prokaryotes > Bacteria > other Gammaproteobacteria > Vibrio)
Genes are placed on KEGG's reference pathway by orthology. The organism may not use every step.

Reactions:
- L-Leucine <=> 4-Methyl-2-oxopentanoate. L-Leucine + 2-Oxoglutarate <=> 4-Methyl-2-oxopentanoate + L-Glutamate (R01090, EC 2.6.1.42). Catalysed by branched-chain amino acid aminotransferase: A6E01_00150.
- Enzyme N6-(dihydrolipoyl)lysine => Enzyme N6-(lipoyl)lysine. Enzyme N6-(dihydrolipoyl)lysine + NAD+ <=> Enzyme N6-(lipoyl)lysine + NADH + H+ (R07618, EC 1.8.1.4). Catalysed by dihydrolipoyl dehydrogenase: A6E01_01050, A6E01_10600.
- 2-Methylbut-2-enoyl-CoA => (2S,3S)-3-Hydroxy-2-methylbutanoyl-CoA. (2S,3S)-3-Hydroxy-2-methylbutanoyl-CoA <=> 2-Methylbut-2-enoyl-CoA + H2O (R04204, EC 4.2.1.17). Catalysed by 3-hydroxyacyl-CoA dehydrogenase / enoyl-CoA hydratase / 3-hydroxybutyryl-CoA epimerase: A6E01_08575; 3-hydroxyacyl-CoA dehydrogenase / enoyl-CoA hydratase / 3-hydroxybutyryl-CoA epimerase / enoyl-CoA isomerase: A6E01_12975.
- (2S,3S)-3-Hydroxy-2-methylbutanoyl-CoA <=> 2-Methylacetoacetyl-CoA. (2S,3S)-3-Hydroxy-2-methylbutanoyl-CoA + NAD+ <=> 2-Methylacetoacetyl-CoA + NADH + H+ (R04203, EC 1.1.1.35). Catalysed by 3-hydroxyacyl-CoA dehydrogenase / enoyl-CoA hydratase / 3-hydroxybutyryl-CoA epimerase: A6E01_08575; 3-hydroxyacyl-CoA dehydrogenase / enoyl-CoA hydratase / 3-hydroxybutyryl-CoA epimerase / enoyl-CoA isomerase: A6E01_12975.
- 2-Methylacetoacetyl-CoA => Propanoyl-CoA + Acetyl-CoA. Propanoyl-CoA + Acetyl-CoA <=> CoA + 2-Methylacetoacetyl-CoA (R00927, EC 2.3.1.16). Catalysed by acetyl-CoA acyltransferase: A6E01_08580, fadA (A6E01_12980).
- Acetyl-CoA <=> Acetoacetyl-CoA. 2 Acetyl-CoA <=> CoA + Acetoacetyl-CoA (R00238, EC 2.3.1.16). Catalysed by acetyl-CoA acyltransferase: A6E01_08580, fadA.
- 2-Methylprop-2-enoyl-CoA => (S)-3-Hydroxyisobutyryl-CoA. 2-Methylprop-2-enoyl-CoA + H2O <=> (S)-3-Hydroxyisobutyryl-CoA (R04224, EC 4.2.1.17). Catalysed by 3-hydroxyacyl-CoA dehydrogenase / enoyl-CoA hydratase / 3-hydroxybutyryl-CoA epimerase: A6E01_08575; 3-hydroxyacyl-CoA dehydrogenase / enoyl-CoA hydratase / 3-hydroxybutyryl-CoA epimerase / enoyl-CoA isomerase: A6E01_12975.
- 3-Methylcrotonyl-CoA <=> 3-Hydroxyisovaleryl-CoA. 3-Hydroxyisovaleryl-CoA <=> 3-Methylcrotonyl-CoA + H2O (R04137, EC 4.2.1.17). Catalysed by 3-hydroxyacyl-CoA dehydrogenase / enoyl-CoA hydratase / 3-hydroxybutyryl-CoA epimerase: A6E01_08575; 3-hydroxyacyl-CoA dehydrogenase / enoyl-CoA hydratase / 3-hydroxybutyryl-CoA epimerase / enoyl-CoA isomerase: A6E01_12975.
- L-Valine <=> 3-Methyl-2-oxobutanoic acid. L-Valine + 2-Oxoglutarate <=> 3-Methyl-2-oxobutanoic acid + L-Glutamate (R01214, EC 2.6.1.42). Catalysed by branched-chain amino acid aminotransferase: A6E01_00150.
- 2-Methyl-3-oxopropanoate => Propanoyl-CoA. 2-Methyl-3-oxopropanoate + CoA + NAD+ <=> Propanoyl-CoA + CO2 + NADH + H+ (R00922, EC 1.2.1.27). Catalysed by malonate-semialdehyde dehydrogenase (acetylating) / methylmalonate-semialdehyde dehydrogenase: A6E01_17910.
- L-Isoleucine <=> (S)-3-Methyl-2-oxopentanoic acid. L-Isoleucine + 2-Oxoglutarate <=> (S)-3-Methyl-2-oxopentanoic acid + L-Glutamate (R02199, EC 2.6.1.42). Catalysed by branched-chain amino acid aminotransferase: A6E01_00150.
- L-3-Aminoisobutanoate <=> (S)-Methylmalonate semialdehyde. L-Alanine + (S)-Methylmalonate semialdehyde <=> Pyruvate + L-3-Aminoisobutanoate (R04187, EC 2.6.1.18). Catalysed by beta-alanine--pyruvate transaminase: A6E01_17915.
- L-3-Aminoisobutanoate <=> (S)-Methylmalonate semialdehyde. L-3-Aminoisobutanoate + 2-Oxoglutarate <=> (S)-Methylmalonate semialdehyde + L-Glutamate (R04188, EC 2.6.1.22). Catalysed by 4-aminobutyrate aminotransferase / (S)-3-amino-2-methylpropionate transaminase / 5-aminovalerate transaminase: A6E01_13710.

Other genes on the map:
- A6E01_18825: 2-hydroxy-3-oxopropionate reductase

The pathway described above: Valine, leucine and isoleucine degradation - Vibrio breoganii
KEGG pathway vbr00280
Class: Metabolism > Amino acid metabolism
